Redox homeostasis > thiol-based redox regulation > methionine sulfoxide reductase activities > methionine R-enantiomer sulfoxide reductase (MsrB)
Marchantia polymorpha, MapMan bin assignment (PLAZA 5.0)

Identifier: 10.4.4.2
Parent bin: Redox homeostasis > thiol-based redox regulation > methionine sulfoxide reductase activities

Genes assigned to this bin (2):
- Mapoly0057s0057
- Mapoly0057s0060
